One subsystem of EMBL GEMs Oceanococcus atlanticus 22II S10r2, a genome-scale metabolic model of Oceanococcus atlanticus 22II S10r2: 3 reactions and 1 gene.
The model file names no subsystems; reactions are grouped by the subsystem or pathway that their identifiers have in BiGG, VMH, KEGG or MetaCyc, so a group may be only a fragment of its pathway.

reaction | equation | compartment | EC | gene rule | PMID
D Fructose 1 phosphate D glyceraldehyde 3 phosphate lyase | D-Fructose 1-phosphate ⇌ Dihydroxyacetone phosphate + D-Glyceraldehyde | cytosol | 4.1.2.13 | - | -
Mannose 1 phosphate guanylyltransferase | GTP + H+ + D-Mannose 1-phosphate → GDP-D-mannose + Diphosphate | cytosol | 2.7.7.13 | WP_083561839.1 | -
D sorbitol dehydrogenase  D fructose producing | NAD+ + D-Sorbitol → D-Fructose + H+ + NADH | cytosol | 1.1.1.15 | - | -

Subsystem: Fructose and mannose metabolism